L-rhamnose metabolism in Caulobacter endophyticus

Class: Carbohydrate metabolism. Proteins placed by automatic annotation (unreviewed entries).

Member: L-rhamnose mutarotase (EC 5.1.3.32). Genes: rhaM (DDF67_02275, A0A2T9KCT2)
  alpha-L-rhamnose = beta-L-rhamnose [RHEA:25584]
